Thiamine diphosphate biosynthesis in Rhodoglobus vestalii

Class: Cofactor biosynthesis. Proteins placed by automatic annotation (unreviewed entries).

Sub-pathway: 4-amino-2-methyl-5-diphosphomethylpyrimidine from 5-amino-1-(5-phospho-D-ribosyl)imidazole
Step 2 of 3: hydroxymethylpyrimidine kinase (EC 2.7.1.49); phosphooxymethylpyrimidine kinase (EC 2.7.4.7). Genes: FB472_0392 (A0A8H2PX06)
  4-amino-5-hydroxymethyl-2-methylpyrimidine + ATP = 4-amino-2-methyl-5-(phosphooxymethyl)pyrimidine + ADP + H(+) [RHEA:23096]
  4-amino-2-methyl-5-(phosphooxymethyl)pyrimidine + ATP = 4-amino-2-methyl-5-(diphosphooxymethyl)pyrimidine + ADP [RHEA:19893]

Sub-pathway: 4-methyl-5-(2-phosphoethyl)-thiazole from 5-(2-hydroxyethyl)-4-methylthiazole
Step 1 of 1: hydroxyethylthiazole kinase (EC 2.7.1.50). Genes: thiM (FB472_0394, A0A8H2K717)
  5-(2-hydroxyethyl)-4-methylthiazole + ATP = 4-methyl-5-(2-phosphooxyethyl)-thiazole + ADP + H(+) [RHEA:24212]

Sub-pathway: thiamine phosphate from 4-amino-2-methyl-5-diphosphomethylpyrimidine and 4-methyl-5-(2-phosphoethyl)-thiazole
Step 1 of 1: thiamine phosphate synthase (EC 2.5.1.3). Genes: thiE (FB472_0393, A0A8H2PW58)
  2-[(2R,5Z)-2-carboxy-4-methylthiazol-5(2H)-ylidene]ethyl phosphate + 4-amino-2-methyl-5-(diphosphooxymethyl)pyrimidine + 2 H(+) = thiamine phosphate + CO2 + diphosphate [RHEA:47844]
  2-(2-carboxy-4-methylthiazol-5-yl)ethyl phosphate + 4-amino-2-methyl-5-(diphosphooxymethyl)pyrimidine + 2 H(+) = thiamine phosphate + CO2 + diphosphate [RHEA:47848]
  4-methyl-5-(2-phosphooxyethyl)-thiazole + 4-amino-2-methyl-5-(diphosphooxymethyl)pyrimidine + H(+) = thiamine phosphate + diphosphate [RHEA:22328]

Sub-pathway: thiamine diphosphate from thiamine phosphate
Step 1 of 1: thiamine-phosphate kinase (EC 2.7.4.16). Genes: thiL (FB472_2521, A0A8H2K691)
  thiamine phosphate + ATP = thiamine diphosphate + ADP [RHEA:15913]
